Protein biosynthesis > ribosome biogenesis > large ribosomal subunit (LSU) > LSU processome > pre-60S ribosomal subunit nuclear export > NOC export complexes
Hordeum vulgare, MapMan bin assignment (PLAZA 5.0)

Identifier: 17.1.2.2.2.1
Parent bin: Protein biosynthesis > ribosome biogenesis > large ribosomal subunit (LSU) > LSU processome > pre-60S ribosomal subunit nuclear export
Child terms with annotated genes: Protein biosynthesis > ribosome biogenesis > large ribosomal subunit (LSU) > LSU processome > pre-60S ribosomal subunit nuclear export > NOC export complexes > component NOC1/SWA2 (1); Protein biosynthesis > ribosome biogenesis > large ribosomal subunit (LSU) > LSU processome > pre-60S ribosomal subunit nuclear export > NOC export complexes > component NOC2 (2); Protein biosynthesis > ribosome biogenesis > large ribosomal subunit (LSU) > LSU processome > pre-60S ribosomal subunit nuclear export > NOC export complexes > component NOC3 (1)

Protein biosynthesis > ribosome biogenesis > large ribosomal subunit (LSU) > LSU processome > pre-60S ribosomal subunit nuclear export > NOC export complexes > component NOC1/SWA2 (1):
- Horvu_MOREX_6H01G317300

Protein biosynthesis > ribosome biogenesis > large ribosomal subunit (LSU) > LSU processome > pre-60S ribosomal subunit nuclear export > NOC export complexes > component NOC2 (2):
Horvu_MOREX_5H01G021300, Horvu_MOREX_1H01G273800

Protein biosynthesis > ribosome biogenesis > large ribosomal subunit (LSU) > LSU processome > pre-60S ribosomal subunit nuclear export > NOC export complexes > component NOC3 (1):
Horvu_MOREX_5H01G162500
